Pathway: Phenylalanine, tyrosine and tryptophan biosynthesis - Campylobacter concisus 13826
KEGG pathway cco00400
Organism: Campylobacter concisus 13826 (Prokaryotes > Bacteria > Campylobacterota > Campylobacter)
Genes are placed on KEGG's reference pathway by orthology. The organism may not use every step.
Class: Metabolism > Amino acid metabolism

Shikimate pathway, phosphoenolpyruvate + erythrose-4P => chorismate (module M00022, complete in this genome)
1) Phosphoenolpyruvate + D-Erythrose 4-phosphate => 2-Dehydro-3-deoxy-D-arabino-heptonate 7-phosphate. Phosphoenolpyruvate + D-Erythrose 4-phosphate + H2O <=> 2-Dehydro-3-deoxy-D-arabino-heptonate 7-phosphate + Orthophosphate (R01826, EC 2.5.1.54). Catalysed by 3-deoxy-7-phosphoheptulonate synthase: aroG (CCC13826_0150).
2) 2-Dehydro-3-deoxy-D-arabino-heptonate 7-phosphate => 3-Dehydroquinate. 2-Dehydro-3-deoxy-D-arabino-heptonate 7-phosphate <=> 3-Dehydroquinate + Orthophosphate (R03083, EC 4.2.3.4). Catalysed by 3-dehydroquinate synthase: aroB (CCC13826_0087).
3) 3-Dehydroquinate <=> 3-Dehydroshikimate. 3-Dehydroquinate <=> 3-Dehydroshikimate + H2O (R03084, EC 4.2.1.10). Catalysed by 3-dehydroquinate dehydratase II: aroD (CCC13826_0370).
4) 3-Dehydroshikimate <=> Shikimate. Shikimate + NADP+ <=> 3-Dehydroshikimate + NADPH + H+ (R02413, EC 1.1.1.25). Catalysed by shikimate dehydrogenase: aroE (CCC13826_0229).
5) Shikimate => Shikimate 3-phosphate. ATP + Shikimate <=> ADP + Shikimate 3-phosphate (R02412, EC 2.7.1.71). Catalysed by shikimate kinase: aroK (CCC13826_0776).
6) Shikimate 3-phosphate <=> 5-O-(1-Carboxyvinyl)-3-phosphoshikimate. Phosphoenolpyruvate + Shikimate 3-phosphate <=> Orthophosphate + 5-O-(1-Carboxyvinyl)-3-phosphoshikimate (R03460, EC 2.5.1.19). Catalysed by 3-phosphoshikimate 1-carboxyvinyltransferase: aroA (CCC13826_1565).
7) 5-O-(1-Carboxyvinyl)-3-phosphoshikimate => Chorismate. 5-O-(1-Carboxyvinyl)-3-phosphoshikimate <=> Chorismate + Orthophosphate (R01714, EC 4.2.3.5). Catalysed by chorismate synthase: aroC (CCC13826_0791).

Tryptophan biosynthesis, chorismate => tryptophan (module M00023, complete in this genome)
1) Chorismate => Anthranilate. Chorismate + Ammonia <=> Anthranilate + Pyruvate + H2O (R00985, EC 4.1.3.27). Catalysed by anthranilate synthase component I: trpE (CCC13826_1602); anthranilate synthase/phosphoribosyltransferase: trpDG (CCC13826_0969). Alternatively: Chorismate + L-Glutamine <=> Anthranilate + Pyruvate + L-Glutamate (R00986, EC 4.1.3.27). Catalysed by anthranilate synthase component I: trpE; anthranilate synthase/phosphoribosyltransferase: trpDG.
2) Anthranilate <=> N-(5-Phospho-D-ribosyl)anthranilate. N-(5-Phospho-D-ribosyl)anthranilate + Diphosphate <=> Anthranilate + 5-Phospho-alpha-D-ribose 1-diphosphate (R01073, EC 2.4.2.18). Catalysed by anthranilate synthase/phosphoribosyltransferase: trpDG.
3) N-(5-Phospho-D-ribosyl)anthranilate <=> 1-(2-Carboxyphenylamino)-1-deoxy-D-ribulose 5-phosphate (R03509, EC 5.3.1.24). Catalysed by phosphoribosylanthranilate isomerase: trpF (CCC13826_0970).
4) 1-(2-Carboxyphenylamino)-1-deoxy-D-ribulose 5-phosphate <=> Indoleglycerol phosphate. 1-(2-Carboxyphenylamino)-1-deoxy-D-ribulose 5-phosphate <=> Indoleglycerol phosphate + CO2 + H2O (R03508, EC 4.1.1.48). Catalysed by indole-3-glycerol phosphate synthase: trpC (CCC13826_0144).
5) Indoleglycerol phosphate <=> L-Tryptophan. L-Serine + Indoleglycerol phosphate <=> L-Tryptophan + D-Glyceraldehyde 3-phosphate + H2O (R02722, EC 4.2.1.20). Catalysed by tryptophan synthase alpha chain: trpA (CCC13826_0973); tryptophan synthase beta chain: trpB (CCC13826_0972).

Tyrosine biosynthesis, chorismate => HPP => tyrosine (module M00025, partly present)
1) Chorismate <=> Prephenate (R01715, EC 5.4.99.5). Catalysed by chorismate mutase / prephenate dehydratase: pheA (CCC13826_1589).
2) Prephenate <=> 3-(4-Hydroxyphenyl)pyruvate. Prephenate + NAD+ <=> 3-(4-Hydroxyphenyl)pyruvate + CO2 + NADH + H+ (R01728, EC 1.3.1.12). Catalysed by prephenate dehydrogenase: tyrA (CCC13826_0943).
3) 3-(4-Hydroxyphenyl)pyruvate <=> L-Tyrosine. L-Tyrosine + 2-Oxoglutarate <=> 3-(4-Hydroxyphenyl)pyruvate + L-Glutamate (R00734, EC 2.6.1.1, 2.6.1.9). Catalysed by aspartate aminotransferase: aspB (CCC13826_1274); histidinol-phosphate aminotransferase: hisC (CCC13826_1590).

Further reactions
- Prephenate => Phenylpyruvate. Prephenate <=> Phenylpyruvate + H2O + CO2 (R01373, EC 4.2.1.51). Catalysed by chorismate mutase / prephenate dehydratase: pheA.
- Phenylpyruvate <=> L-Phenylalanine. L-Phenylalanine + 2-Oxoglutarate <=> Phenylpyruvate + L-Glutamate (R00694, EC 2.6.1.1, 2.6.1.9). Catalysed by aspartate aminotransferase: aspB; histidinol-phosphate aminotransferase: hisC.
- L-Arogenate => L-Phenylalanine. L-Arogenate <=> L-Phenylalanine + H2O + CO2 (R00691, EC 4.2.1.51). Catalysed by chorismate mutase / prephenate dehydratase: pheA.
- Indoleglycerol phosphate <=> Indole. Indoleglycerol phosphate <=> Indole + D-Glyceraldehyde 3-phosphate (R02340, EC 4.2.1.20). Catalysed by tryptophan synthase alpha chain: trpA; tryptophan synthase beta chain: trpB.
- Indole => L-Tryptophan. L-Serine + Indole <=> L-Tryptophan + H2O (R00674, EC 4.2.1.20). Catalysed by tryptophan synthase alpha chain: trpA; tryptophan synthase beta chain: trpB.

Modules complete in this genome
- Shikimate pathway, phosphoenolpyruvate + erythrose-4P => chorismate (M00022)
- Tryptophan biosynthesis, chorismate => tryptophan (M00023)
